Organism: Corynebacterium silvaticum. Proteins placed by automatic annotation (unreviewed entries).

Sub-pathway: 7,8-diaminononanoate from 8-amino-7-oxononanoate (SAM route)
Step 1 of 1: adenosylmethionine--8-amino-7-oxononanoate transaminase (EC 2.6.1.62). Genes: bioA (CBE74_05855, A0A7Y4PAD3)
  (8S)-8-amino-7-oxononanoate + S-adenosyl-L-methionine = S-adenosyl-4-methylsulfanyl-2-oxobutanoate + (7R,8S)-7,8-diammoniononanoate [RHEA:16861]

Sub-pathway: biotin from 7,8-diaminononanoate
Step 1 of 2: dethiobiotin synthase (EC 6.3.3.3). Genes: bioD (CBE74_05860, A0A7Y4PAE9)
  (7R,8S)-7,8-diammoniononanoate + CO2 + ATP = (4R,5S)-dethiobiotin + ADP + phosphate + 3 H(+) [RHEA:15805]
Step 2 of 2: biotin synthase (EC 2.8.1.6). Genes: bioB (CBE74_00420, A0A7Y4LIW5), bioB (CBE74_05500, A0A7Y4P8T0)
  (4R,5S)-dethiobiotin + (sulfur carrier)-SH + 2 reduced [2Fe-2S]-[ferredoxin] + 2 S-adenosyl-L-methionine = (sulfur carrier)-H + biotin + 2 5'-deoxyadenosine + 2 L-methionine + 2 oxidized [2Fe-2S]-[ferredoxin] [RHEA:22060]

Not placed at a step:
Other members. Genes: CBE74_05845 (A0A7U5K8I5)

Pathway: biotin biosynthesis (cofactor biosynthesis) in Corynebacterium silvaticum.
